A KEGG organism pathway
Organism: Christiangramia salexigens (Prokaryotes > Bacteria > Bacteroidota > Christiangramia)
Derived from the reference map by orthology, which does not show that the pathway is active here.

## Reactions
  Palmitoyl-CoA => Hexadecanoic acid. Palmitoyl-CoA + H2O <=> CoA + Hexadecanoic acid (R01274, EC 3.1.2.2, 3.1.2.-). Catalysed by acyl-CoA thioesterase I: LPB144_02365.
  Octadecanoyl-[acyl-carrier protein] => Oleoyl-[acyl-carrier protein]. Octadecanoyl-[acyl-carrier protein] + 2 Reduced ferredoxin + Oxygen + 2 H+ <=> Oleoyl-[acyl-carrier protein] + 2 Oxidized ferredoxin + 2 H2O (R03370, EC 1.14.19.2). Catalysed by acyl-[acyl-carrier protein] desaturase: LPB144_10025.

Name of this pathway: Biosynthesis of unsaturated fatty acids - Christiangramia salexigens
KEGG pathway grl01040
Class: Metabolism > Lipid metabolism
